XMP biosynthesis via de novo pathway in Qipengyuania marisflavi

Class: Purine metabolism. Proteins placed by automatic annotation (unreviewed entries).

Sub-pathway: XMP from IMP
Step 1 of 1: IMP dehydrogenase (EC 1.1.1.205). Genes: guaB (FEV51_02385, A0A5S3P991)
  IMP + NAD(+) + H2O = XMP + NADH + H(+) [RHEA:11708]
